External stimuli response > salinity > gibberellin-abscisic acid signalling pathways crosstalk > transcription factor (DELLA)
Brassica napus, MapMan bin assignment (PLAZA 5.0)

Identifier: 26.6.2.1
Parent bin: External stimuli response > salinity > gibberellin-abscisic acid signalling pathways crosstalk

Genes assigned to this bin (10):
- A09p23510
- C07p32180
- A05p43800
- A02p13630
- C09p59650
- A10p21900
- C09p30340
- A06p44280
- C02p21990
- C05p63380
